N(7)-methylguanine-tRNA biosynthesis in Ilyobacter polytropus DSM 2926

Class: tRNA modification. Proteins placed by automatic annotation (unreviewed entries).

Member: tRNA (guanine(46)-N(7))-methyltransferase (EC 2.1.1.33). Genes: trmB (Ilyop_1376, E3HA28)
  guanosine(46) in tRNA + S-adenosyl-L-methionine = N(7)-methylguanosine(46) in tRNA + S-adenosyl-L-homocysteine [RHEA:42708]
